Organism: Digitaria exilis
Source: MapMan bin assignment (PLAZA 5.0)

Genes assigned to this bin (2):
- Dexi3A01G0024480
- Dexi3B01G0025140

MapMan bin: RNA processing > RNA modification > mRNA methylation > N6-methyladenosine demethylation > demethylase (ALKBH10)
Identifier: 16.5.8.3.2
Parent bin: RNA processing > RNA modification > mRNA methylation > N6-methyladenosine demethylation
